Organism: Flavobacterium indicum GPTSA100-9 = DSM 17447. Proteins placed by automatic annotation (unreviewed entries).

Sub-pathway: quinolinate from L-kynurenine
Step 1 of 3: kynurenine 3-monooxygenase (EC 1.14.13.9). Genes: kmo (KQS_02985, H8XSK3)
  L-kynurenine + NADPH + O2 + H(+) = 3-hydroxy-L-kynurenine + NADP(+) + H2O [RHEA:20545]
Step 2 of 3: kynureninase (EC 3.7.1.3). Genes: kynU (KQS_02970, H8XSK0)
  L-kynurenine + H2O = anthranilate + L-alanine + H(+) [RHEA:16813]
  3-hydroxy-L-kynurenine + H2O = 3-hydroxyanthranilate + L-alanine + H(+) [RHEA:25143]
Step 3 of 3: 3-hydroxyanthranilate 3,4-dioxygenase (EC 1.13.11.6). Genes: haaO (KQS_12965, H8XRR1)
  3-hydroxyanthranilate + O2 = (2Z,4Z)-2-amino-3-carboxymuconate 6-semialdehyde [RHEA:17953]

Sub-pathway: nicotinate D-ribonucleotide from quinolinate
Step 1 of 1: nicotinate-nucleotide diphosphorylase (carboxylating) (EC 2.4.2.19). Genes: nadC (KQS_03840, H8XTF6)
  nicotinate beta-D-ribonucleotide + CO2 + diphosphate = quinolinate + 5-phospho-alpha-D-ribose 1-diphosphate + 2 H(+) [RHEA:12733]

Sub-pathway: deamido-NAD(+) from nicotinate D-ribonucleotide
Step 1 of 1: nicotinate-nucleotide adenylyltransferase (EC 2.7.7.18). Genes: nadD (KQS_09490, H8XUQ4)
  nicotinate beta-D-ribonucleotide + ATP + H(+) = deamido-NAD(+) + diphosphate [RHEA:22860]

Sub-pathway: NAD(+) from deamido-NAD(+) (ammonia route)
Step 1 of 1: NAD(+) synthase (EC 6.3.1.5). Genes: nadE (KQS_11800, H8XR37)
  deamido-NAD(+) + NH4(+) + ATP = AMP + diphosphate + NAD(+) + H(+) [RHEA:21188]

Pathway: NAD(+) biosynthesis (cofactor biosynthesis) in Flavobacterium indicum GPTSA100-9 = DSM 17447.
